Polyunsaturated fatty acid biosynthesis in Phoenicopterus ruber ruber

Class: Lipid metabolism. Proteins placed by automatic annotation (unreviewed entries).

Member: very-long-chain 3-oxoacyl-CoA synthase (EC 2.3.1.199). Genes: ELOVL5 (N337_03902, A0A091VF56)
  a very-long-chain acyl-CoA + malonyl-CoA + H(+) = a very-long-chain 3-oxoacyl-CoA + CO2 + CoA [RHEA:32727]
  (5Z,8Z,11Z,14Z)-eicosatetraenoyl-CoA + malonyl-CoA + H(+) = (7Z,10Z,13Z,16Z)-3-oxodocosatetraenoyl-CoA + CO2 + CoA [RHEA:36475]
  (9Z,12Z,15Z)-octadecatrienoyl-CoA + malonyl-CoA + H(+) = (11Z,14Z,17Z)-3-oxoeicosatrienoyl-CoA + CO2 + CoA [RHEA:36523]
  (9Z,12Z)-octadecadienoyl-CoA + malonyl-CoA + H(+) = (11Z,14Z)-3-oxoicosa-11,14-dienoyl-CoA + CO2 + CoA [RHEA:36503]
  (9Z)-octadecenoyl-CoA + malonyl-CoA + H(+) = 3-oxo-(11Z)-eicosenoyl-CoA + CO2 + CoA [RHEA:36511]
  (6Z,9Z,12Z,15Z)-octadecatetraenoyl-CoA + malonyl-CoA + H(+) = 3-oxo-(8Z,11Z,14Z,17Z)-eicosatetraenoyl-CoA + CO2 + CoA [RHEA:35391]
  (6Z,9Z,12Z)-octadecatrienoyl-CoA + malonyl-CoA + H(+) = 3-oxo-(8Z,11Z,14Z)-eicosatrienoyl-CoA + CO2 + CoA [RHEA:35379]
  (9Z)-hexadecenoyl-CoA + malonyl-CoA + H(+) = 3-oxo-(11Z)-octadecenoyl-CoA + CO2 + CoA [RHEA:39675]
  (11Z)-octadecenoyl-CoA + malonyl-CoA + H(+) = 3-oxo-(13Z)-eicosenoyl-CoA + CO2 + CoA [RHEA:39679]
